Purine synthesis in Prevotella oris F0302
Subsystem of AGORA2 Prevotella oris F0302, a genome-scale metabolic model of Prevotella oris F0302, version 2.01. It holds 11 reactions and 10 genes.
Reactions are grouped by the subsystem they have in other AGORA2 strains.

reaction | equation | compartment | EC | gene rule | PMID
ADSL1r: adenylsuccinate lyase | N6-(1,2-Dicarboxyethyl)-AMP ⇌ AMP + Fumarate | cytoplasm | 4.3.2.2 | HMPREF0971_RS09650 | -
ADSL2r: adenylosuccinate lyase | (S)-2-[5-Amino-1-(5-phospho-D-ribosyl)imidazole-4-carboxamido]succinate ⇌ 5-Amino-1-(5-Phospho-D-ribosyl)imidazole-4-carboxamide + Fumarate | cytoplasm | 4.3.2.2 | HMPREF0971_RS09650 | -
AICART: Phosphoribosylaminoimidazolecarboxamide Formyltransferase | 10-Formyltetrahydrofolate + 5-Amino-1-(5-Phospho-D-ribosyl)imidazole-4-carboxamide ⇌ 5-Formamido-1-(5-phospho-D-ribosyl)imidazole-4-carboxamide + 5,6,7,8-Tetrahydrofolate | cytoplasm | 2.1.2.3 | (HMPREF0971_RS02285 or HMPREF0971_RS02425) and (HMPREF0971_RS02285 or HMPREF0971_RS02425) | -
IMPC: IMP Cyclohydrolase | H2O + IMP ⇌ 5-Formamido-1-(5-phospho-D-ribosyl)imidazole-4-carboxamide | cytoplasm | 2.1.2.3, 3.5.4.10 | (HMPREF0971_RS02285 or HMPREF0971_RS02425) and (HMPREF0971_RS02425 or HMPREF0971_RS02285) | -
GLUPRT: Glutamine Phosphoribosyldiphosphate Amidotransferase | L-glutamine + H2O + 5-Phospho-alpha-D-ribose 1-diphosphate → L-glutamate + Diphosphate + 5-Phospho-beta-D-ribosylamine | cytoplasm | 2.4.2.14 | HMPREF0971_RS05665 | -
PRAGS: phosphoribosylglycinamide synthetase | ATP + Glycine + 5-Phospho-beta-D-ribosylamine → ADP + N1-(5-Phospho-D-ribosyl)glycinamide + H+ + phosphate | cytoplasm | 6.3.4.13 | HMPREF0971_RS04345 | -
GART: GAR transformylase-T | ATP + Formate + N1-(5-Phospho-D-ribosyl)glycinamide → ADP + N2-Formyl-N1-(5-phospho-D-ribosyl)glycinamide + H+ + phosphate | cytoplasm | 2.1.2.- | HMPREF0971_RS01820 | -
PRFGS: Phosphoribosylformylglycinamidine Synthase | ATP + N2-Formyl-N1-(5-phospho-D-ribosyl)glycinamide + L-glutamine + H2O → ADP + 2-(Formamido)-N1-(5-phospho-D-ribosyl)acetamidine + L-glutamate + H+ + phosphate | cytoplasm | 6.3.5.3 | HMPREF0971_RS12960 and HMPREF0971_RS12960 and unknown gene | -
PRAIS: phosphoribosylaminoimidazole synthase | ATP + 2-(Formamido)-N1-(5-phospho-D-ribosyl)acetamidine → ADP + 5-amino-1-(5-phospho-D-ribosyl)imidazole + 2 H+ + phosphate | cytoplasm | 6.3.3.1 | HMPREF0971_RS11630 | -
AIRC4: Phosphoribosylaminoimidazole carboxylase | 5-amino-1-(5-phospho-D-ribosyl)imidazole + ATP + Bicarbonate → 5-amino-1-(5-phospho-D-ribosyl)imidazole-4-carboxylate + ADP + H+ + phosphate | cytoplasm | 4.1.1.21 | HMPREF0971_RS06810 and unknown gene | -
PRASCSi: phosphoribosylaminoimidazolesuccinocarboxamide synthase | 5-amino-1-(5-phospho-D-ribosyl)imidazole-4-carboxylate + L-aspartate + ATP → (S)-2-[5-Amino-1-(5-phospho-D-ribosyl)imidazole-4-carboxamido]succinate + ADP + H+ + phosphate | cytoplasm | 6.3.2.6 | HMPREF0971_RS11645 | -

Genes: HMPREF0971_RS09650, HMPREF0971_RS02285, HMPREF0971_RS02425, HMPREF0971_RS06810, HMPREF0971_RS01820, HMPREF0971_RS05665, HMPREF0971_RS04345, HMPREF0971_RS11630, HMPREF0971_RS11645, HMPREF0971_RS12960